Peptidoglycan biosynthesis in Candidatus Liberibacter solanacearum CLso-ZC1
Subsystem of KBase model GCF_000183665.1, a genome-scale metabolic model of Candidatus Liberibacter solanacearum CLso-ZC1. It holds 7 reactions and 4 genes.
The model file names no subsystems; reactions are grouped by the subsystem or pathway that their identifiers have in BiGG, VMH, KEGG or MetaCyc, so a group may be only a fragment of its pathway.

- H2O + Bactoprenyl diphosphate → Phosphate + 2 H+ + Undecaprenylphosphate in the cytosol. Undecaprenyl-diphosphate phosphohydrolase (EC 3.6.1.27), encoded by CKC_RS00195.
- Undecaprenylphosphate + UDPMurAc(oyl-L-Ala-D-gamma-Glu-L-Lys-D-Ala-D-Ala) ⇌ UMP + MurAc(oyl-L-Ala-D-gamma-Glu-L-Lys-D-Ala-D-Ala)-diphospho- undecaprenol in the cytosol. UDPMurAc(oyl-L-Ala-D-gamma-Glu-L-Lys-D-Ala-D-Ala):undecaprenyl-phosphate phospho-N-acetylmuramoyl-pentapeptide-transferase (EC 2.7.8.13), encoded by mraY [CKC_RS03255].
- Undecaprenylphosphate + UDP-N-acetylmuramoyl-L-alanyl-D-glutamyl-6-carboxy-L-lysyl-D-alanyl- D-alanine ⇌ UMP + Undecaprenyl-diphospho-N-acetylmuramoyl-L-alanyl-D-glutamyl-meso-2-6-diaminopimeloyl-D-alanyl-D-alanine in the cytosol. UDP-N-acetylmuramoyl-L-alanyl-gamma-D-glutamyl-meso-2,6-diaminopimeloyl-D-alanyl-D-alanine:undecaprenyl-phosphate phospho-N-acetylmuramoyl-pentapeptide-transferase (EC 2.7.8.13), encoded by mraY [CKC_RS03255].
- UDP-N-acetylglucosamine + Undecaprenyl-diphospho-N-acetylmuramoyl-L-alanyl-D-glutamyl-meso-2-6-diaminopimeloyl-D-alanyl-D-alanine ⇌ UDP + Undecaprenyl-diphospho-N-acetylmuramoyl--N-acetylglucosamine-L-ala-D-glu-meso-2-6-diaminopimeloyl-D-ala-D-ala in the cytosol. UDP-N-acetyl-D-glucosamine:undecaprenyl-diphospho-N-acetylmuramoyl-L-alanyl-gamma-D-glutamyl-meso-2,6-diaminopimeloyl-D-alanyl-D-alanine 4-beta-N-acetylglucosaminlytransferase (EC 2.4.1.227), encoded by murG [CKC_RS03270].
- ATP + NH3 + Undecaprenyl-diphospho-N-acetylmuramoyl--N-acetylglucosamine-L-ala-D-glu-meso-2-6-diaminopimeloyl-D-ala-D-ala → ADP + Phosphate + H+ + Undecaprenyl-diphospho-N-acetylmuramoyl-(N-acetylglucosamine)-L-alanyl-D-glutaminyl-meso-2,6-diaminopimeloyl-D-alanyl-D-alanine in the cytosol. Undecaprenyl-diphospho-N-acetylmuramoyl-(N-acetylglucosamine)- (EC 6.3.1.2), encoded by glnA [CKC_RS05030].
- UDP-N-acetylglucosamine + MurAc(oyl-L-Ala-D-gamma-Glu-L-Lys-D-Ala-D-Ala)-diphospho- undecaprenol ⇌ UDP + Undecaprenyl-diphospho-N-acetylmuramoyl-(N-acetylglucosamine)-L-alanyl-gamma-D-glutamyl-L-lysyl-D-alanyl-D-alanine in the cytosol. UDP-N-acetyl-D-glucosamine:N-acetyl-alpha-D-muramyl(oyl-L-Ala-gamma-D-Glu-L-Lys-D-Ala-D-Ala)-diphosphoundecaprenol 4-beta-N-acetylglucosaminlytransferase (EC 2.4.1.227), encoded by murG [CKC_RS03270].
- ATP + NH3 + Undecaprenyl-diphospho-N-acetylmuramoyl-(N-acetylglucosamine)-L-alanyl-gamma-D-glutamyl-L-lysyl-D-alanyl-D-alanine → ADP + Phosphate + H+ + Undecaprenyl-diphospho-N-acetylmuramoyl-(N-acetylglucosamine)-L-alanyl-D-isoglutaminyl-L-lysyl-D-alanyl-D-alanine in the cytosol. Undecaprenyl-diphospho-N-acetylmuramoyl-(N-acetylglucosamine)-L-alanyl-gamma-D-glutamyl-L-lysyl-D-alanyl-D-alanine:ammonia ligase (ADP-forming) (EC 6.3.5.-), encoded by glnA [CKC_RS05030].